3-methylthiopropanoate biosynthesis

Organism: Rosa chinensis
Source: RchinensisCyc enzyme list, placed on PMN pathways by enzyme name (computationally predicted pathway/genome database)

Identifier: PWY-5389
Synonyms: methylthiopropionate biosynthesis
Pathway class: Sulfur-Containing Secondary Compound Biosynthesis
Evidence in the reference record: computational

Summary (from the reference record of this pathway):
General Background 3-Methylthiopropionate is produced by several routes: (i) catabolism of methionine [PMID 479166], (ii) demethylation of dimethylsulfoniopropionate in bacteria [PMID 8899985] or (iii) a shunt route of the methylthiopropionate biosynthesis. In the latter route, represented here, 1,2-dihydroxy-3-keto-5-methylthiopentene is oxidized to formate and 3-methylthioproprionate. The purpose of this shunt route, also known as the off-pathway reaction of methionine salvage, is yet unknown; it has been postulated that it might provide a mechanism for regulating methionine levels in vivo [PMID 11371200]. This Pathway in Plants: In plants, the production of 3-methylthiopropionate remains uncertain. Indeed, this compound is cytotoxic to plant cells and has been reported in leaves of cassava infected by Xanthomonas campestris as a blight-inducing toxin. and is produced by phytopathogens and by soil-organisms for which it is described as an antimicrobial substance that also affects the growth of plant seedlings [PMID 12715879]. Key Notes on the plant Enzymes: The enzyme responsible for the formation of 3-S-methylmercaptopropionate is acireductone dioxygenase. This enzyme has been found in a number of species and has been shown to be involved in the catalysis of two reactions: the Fe2+-dependent conversion of 1,2-dihydroxy-5-(methylthio)pent-1-en-3-one into 2-oxo-4-methylthiobutanoate (EC 1.13.11.53) and the Ni2+-dependent conversion of the same substrate into 3-S-methylmercaptopropionate (EC 1.13.11.54) [PMID 16989860]. This enzyme has been characterized for Klebsiella pneumoniae (see acireductone dioxygenase [Ni(II)-requiring]) and in rice. The latter was shown to catalyze mostly the Fe2+-acireductone dioxygenase step. Indeed, this enzyme appears to have a preference for Fe2+ rather than Ni2+ suggesting it might be involved mostly in the methionine salvage I (bacteria and plants) rather than the shunt pathway producing the cytotoxic compound 3-S-methylthiopropionate [PMID 16297065].

Steps:
1. 1,2-dihydroxy-5-(methylsulfanyl)pent-1-en-3-one + dioxygen => H+ + 3-(methylsulfanyl)propanoate + formate + carbon monoxide (EC 1.13.11.53; R146-RXN)
   enzyme: 1,2-dihydroxy-5-(methylthio)pent-1-en-3-one:oxygen oxidoreductase (formate- and CO-forming), encoded by RcHm_v2.0_Chr4g0387711, RcHm_v2.0_Chr4g0387721

Genes (2): RcHm_v2.0_Chr4g0387711, RcHm_v2.0_Chr4g0387721
